Protein modification > phosphorylation > STE protein kinase superfamily > protein kinase (MAP4K)
Tripterygium wilfordii, MapMan bin assignment (PLAZA 5.0)

Identifier: 18.4.2.3
Parent bin: Protein modification > phosphorylation > STE protein kinase superfamily

Genes assigned to this bin (8):
- TWI39G1101
- TWI56G0660
- TWI60G0068
- TWI75G1410
- TWI38G0342
- TWI79G1061
- TWI73G0007
- TWI75G0382
